One subsystem of EMBL GEMs Paenibacillus pasadenensis DSM 19293, a genome-scale metabolic model of Paenibacillus pasadenensis DSM 19293: 13 reactions and 15 genes.
The model file names no subsystems; reactions are grouped by the subsystem or pathway that their identifiers have in BiGG, VMH, KEGG or MetaCyc, so a group may be only a fragment of its pathway.

- L-Aspartate + ATP <-> 4-Phospho-L-aspartate + ADP in the cytosol. Aspartate kinase (EC 2.7.2.4), encoded by WP_028597381.1 or WP_028599868.1.
- L-Allo-threonine + NADP+ <-> L-2-Amino-3-oxobutanoate + H+ + NADPH in the cytosol. L-allo-threonine dehydrogenase (EC 1.1.1.381), encoded by WP_028598767.1.
- L-Homoserine + NADP+ <-> L-Aspartate 4-semialdehyde + H+ + NADPH in the cytosol. Homoserine dehydrogenase (NADPH) (EC 1.1.1.3), encoded by WP_028597515.1.
- L-Aspartate 4-semialdehyde + Pyruvate -> 2,3-Dihydrodipicolinate + H+ + 2 H2O in the cytosol. Dihydrodipicolinate synthase, encoded by WP_028597380.1.
- 2,3-Dihydrodipicolinate + H+ + NADPH -> NADP+ + 2,3,4,5-Tetrahydrodipicolinate in the cytosol. Dihydrodipicolinate reductase (NADPH) (EC 1.3.1.26), encoded by WP_028599745.1.
- H2O + Succinyl-CoA + 2,3,4,5-Tetrahydrodipicolinate -> CoA + N-Succinyl-2-L-amino-6-oxoheptanedioate in the cytosol. Tetrahydrodipicolinate succinylase (EC 2.3.1.117), encoded by WP_028599279.1.
- 2-Oxoglutarate + N-Succinyl-LL-2,6-diaminoheptanedioate <-> L-Glutamate + N-Succinyl-2-L-amino-6-oxoheptanedioate in the cytosol. Succinyldiaminopimelate transaminase (EC 2.6.1.17), encoded by WP_028598157.1.
- ATP + L-Homoserine -> ADP + H+ + O-Phospho-L-homoserine in the cytosol. Homoserine kinase (EC 2.7.1.39), encoded by WP_052332946.1.
- H2O + O-Phospho-L-homoserine -> Phosphate + L-Threonine in the cytosol. Threonine synthase (EC 4.2.3.1), encoded by WP_028600216.1.
- H2O + N-Succinyl-LL-2,6-diaminoheptanedioate -> LL-2,6-Diaminoheptanedioate + Succinate in the cytosol. Succinyl-diaminopimelate desuccinylase (EC 3.5.1.18), encoded by WP_084136744.1.
- LL-2,6-Diaminoheptanedioate <-> Meso-2,6-Diaminoheptanedioate in the cytosol. Diaminopimelate epimerase (EC 5.1.1.7), encoded by WP_028596901.1.
- Meso-2,6-Diaminoheptanedioate + H+ -> CO2 + L-Lysine in the cytosol. Diaminopimelate decarboxylase (EC 4.1.1.20), encoded by WP_028599824.1 or WP_084136460.1.
- H+ + L-Lysine -> 1,5-Diaminopentane + CO2 in the cytosol. Lysine decarboxylase (EC 4.1.1.18), encoded by WP_043111127.1.

Subsystem: Threonine and Lysine Metabolism